Tryptophan metabolism - Gluconobacter sphaericus
KEGG pathway gsp00380
Organism: Gluconobacter sphaericus (Prokaryotes > Bacteria > Alphaproteobacteria > Gluconobacter)
Derived from the reference map by orthology, which does not show that the pathway is active here.
Class: Metabolism > Amino acid metabolism

[Reactions]
- 5-Hydroxy-L-tryptophan => Serotonin. 5-Hydroxy-L-tryptophan <=> Serotonin + CO2 (R02701, EC 4.1.1.28). Catalysed by aromatic-L-amino-acid/L-tryptophan decarboxylase: IGS75_00270.
- L-Tryptophan => Tryptamine. L-Tryptophan <=> Tryptamine + CO2 (R00685, EC 4.1.1.105, 4.1.1.28). Catalysed by aromatic-L-amino-acid/L-tryptophan decarboxylase: IGS75_00270.
- 3-Hydroxyanthranilate => Cinnavalininate. 2 3-Hydroxyanthranilate + 4 Oxygen <=> Cinnavalininate + 2 Superoxide + 2 Hydrogen peroxide + 2 H+ (R02670, EC 1.11.1.6). Catalysed by catalase: IGS75_05710, IGS75_06375.
- 3-Indoleacetonitrile => Indole-3-acetate. 3-Indoleacetonitrile + 2 H2O <=> Indole-3-acetate + Ammonia (R03093, EC 3.5.5.1). Catalysed by nitrilase: IGS75_03015.
- 2-Oxoadipate => Glutaryl-CoA. 2-Oxoadipate + CoA + NAD+ <=> Glutaryl-CoA + CO2 + NADH + H+ (R01933, EC 1.2.1.-). Catalysed by dihydrolipoyl dehydrogenase: lpdA (IGS75_12935); 2-oxoglutarate dehydrogenase E2 component (dihydrolipoamide succinyltransferase): sucB (IGS75_06025).
- 5-Hydroxykynurenine => 5-Hydroxykynurenamine. 5-Hydroxykynurenamine + CO2 <=> 5-Hydroxykynurenine (R04909, EC 4.1.1.28). Catalysed by aromatic-L-amino-acid/L-tryptophan decarboxylase: IGS75_00270.
